L-proline biosynthesis in Cryptosporidium ubiquitum

Class: Amino-acid biosynthesis. Proteins placed by automatic annotation (unreviewed entries).

Sub-pathway: L-glutamate 5-semialdehyde from L-glutamate
Step 2 of 2: glutamate-5-semialdehyde dehydrogenase (EC 1.2.1.41). Genes: cubi_03166 (A0A1J4MLJ0)
  L-glutamate 5-semialdehyde + phosphate + NADP(+) = L-glutamyl 5-phosphate + NADPH + H(+) [RHEA:19541]
